Glycine, serine and threonine metabolism - Mesomycoplasma ovipneumoniae
KEGG pathway moe00260
Organism: Mesomycoplasma ovipneumoniae (Prokaryotes > Bacteria > Mycoplasmatota > Mesomycoplasma)
Genes are placed on KEGG's reference pathway by orthology. The organism may not use every step.
Class: Metabolism > Amino acid metabolism

Serine is derived from 3-phospho-D-glycerate, an intermediate of glycolysis, and glycine is derived from serine. Threonine is an essential amino acid, which animals cannot synthesize. In bacteria and plants, threonine is derived from aspartate.

Reactions
- Glycine <=> L-Serine. 5,10-Methylenetetrahydrofolate + Glycine + H2O <=> Tetrahydrofolate + L-Serine (R00945, EC 2.1.2.1). Catalysed by glycine hydroxymethyltransferase: glyA (NCTC10151_00138).
- Dihydrolipoylprotein => Lipoylprotein. Dihydrolipoylprotein + NAD+ <=> Lipoylprotein + NADH + H+ (R03815, EC 1.8.1.4). Catalysed by dihydrolipoyl dehydrogenase: trxB_2 (NCTC10151_00132), pdhC_2 (NCTC10151_00365).
- 2-Phospho-D-glycerate <=> 3-Phospho-D-glycerate (R01518, EC 5.4.2.12). Catalysed by 2,3-bisphosphoglycerate-independent phosphoglycerate mutase: pgam (NCTC10151_00414).

Compounds on the reference map, across all species
CO2; Ammonia; Pyruvate; Glycine; Glyoxylate; L-Aspartate; L-Serine; L-Tryptophan; L-Cysteine; Tetrahydrofolate; 2-Oxobutanoate; Choline; 5,10-Methylenetetrahydrofolate; Hydroxypyruvate; L-Threonine; 3-Phospho-D-glycerate; Sarcosine; D-Glycerate; L-Homoserine; Creatine; 5-Aminolevulinate; L-Aspartate 4-semialdehyde; Methylglyoxal; Betaine aldehyde; Guanidinoacetate; 2-Phospho-D-glycerate; Betaine; D-Serine; 1,3-Diaminopropane; O-Phospho-L-serine; N,N-Dimethylglycine; O-Phospho-L-homoserine; [Protein]-S8-aminomethyldihydrolipoyllysine; Aminoacetone; Lipoylprotein; L-Cystathionine; Phosphatidylserine; Dihydrolipoylprotein; 4-Phospho-L-aspartate; (R)-1-Aminopropan-2-ol; 3-Phosphonooxypyruvate; L-2,4-Diaminobutanoate; L-2-Amino-3-oxobutanoic acid; L-Allothreonine; Ectoine; N(gamma)-Acetyldiaminobutyrate; 5-Hydroxyectoine; N(alpha)-Acetyl-L-2,4-diaminobutyrate; (2S,3S)-2-Acetamido-3-hydroxy-4-aminobutyrate; 4-Amino-L-allothreonine

Related pathways
- Glycolysis / Gluconeogenesis; Citrate cycle (TCA cycle); Purine metabolism; Cysteine and methionine metabolism; Glycerophospholipid metabolism; Pyruvate metabolism; Glyoxylate and dicarboxylate metabolism; Propanoate metabolism; Methane metabolism
